Purine nucleoside salvage in Trypanosoma cruzi marinkellei

Class: Purine metabolism. Proteins placed by automatic annotation (unreviewed entries).

Member: purine-nucleoside phosphorylase (EC 2.4.2.1). Genes: MOQ_000759 (K2NVK9)
  a purine D-ribonucleoside + phosphate = a purine nucleobase + alpha-D-ribose 1-phosphate [RHEA:19805]
